Glutathione metabolism in Shimia litoralis

Class: Sulfur metabolism. Proteins placed by automatic annotation (unreviewed entries).

Member: gamma-glutamyltransferase (EC 2.3.2.2); glutathione gamma-glutamate hydrolase (EC 3.4.19.13). Genes: ggt (FAP39_02980, A0A4U7N8Q4)
  an N-terminal (5-L-glutamyl)-[peptide] + an alpha-amino acid = 5-L-glutamyl amino acid + an N-terminal L-alpha-aminoacyl-[peptide] [RHEA:23904]
  glutathione + H2O = L-cysteinylglycine + L-glutamate [RHEA:28807]
  an S-substituted glutathione + H2O = an S-substituted L-cysteinylglycine + L-glutamate [RHEA:59468]
